Pathway: Nicotinate and nicotinamide metabolism - Bacillus spizizenii T30
KEGG pathway bit00760
Organism: Bacillus spizizenii T30 (Prokaryotes > Bacteria > Bacilli > Bacillus)
Derived from the reference map by orthology, which does not show that the pathway is active here.
Class: Metabolism > Metabolism of cofactors and vitamins

## Reactions
* Nicotinate D-ribonucleotide <=> Deamino-NAD+. ATP + Nicotinate D-ribonucleotide <=> Diphosphate + Deamino-NAD+ (R03005, EC 2.7.7.18). Catalysed by nicotinate-nucleotide adenylyltransferase: BIS30_02565.
* Deamino-NAD+ => NAD+. ATP + Deamino-NAD+ + Ammonia <=> AMP + Diphosphate + NAD+ (R00189, EC 6.3.1.5). Catalysed by NAD+ synthase: BIS30_12110.
* Succinate semialdehyde => Succinate. Succinate semialdehyde + NAD+ + H2O <=> Succinate + NADH + H+ (R00713, EC 1.2.1.16). Catalysed by succinate-semialdehyde dehydrogenase / glutarate-semialdehyde dehydrogenase: gabD (BIS30_12535).
* Succinate semialdehyde => Succinate. Succinate semialdehyde + NADP+ + H2O <=> Succinate + NADPH + H+ (R00714, EC 1.2.1.16, 1.2.1.79). Catalysed by succinate-semialdehyde dehydrogenase / glutarate-semialdehyde dehydrogenase: gabD.
* Nicotinate D-ribonucleotide <=> Nicotinate. Nicotinate D-ribonucleotide + Diphosphate + ADP + Orthophosphate <=> Nicotinate + 5-Phospho-alpha-D-ribose 1-diphosphate + ATP + H2O + H+ (R01724, EC 6.3.4.21). Catalysed by nicotinate phosphoribosyltransferase: BIS30_05410.
* Nicotinate D-ribonucleotide => Nicotinate D-ribonucleoside. Nicotinate D-ribonucleotide + H2O <=> Nicotinate D-ribonucleoside + Orthophosphate (R03346, EC 3.1.3.5). Catalysed by 2',3'-cyclic-nucleotide 2'-phosphodiesterase / 3'-nucleotidase / 5'-nucleotidase: cpdB (BIS30_14515).
* Nicotinate D-ribonucleoside <=> Nicotinate. Nicotinate D-ribonucleoside + Orthophosphate <=> Nicotinate + alpha-D-Ribose 1-phosphate + H+ (R02295, EC 2.4.2.1). Catalysed by purine-nucleoside phosphorylase: BIS30_01400; purine-nucleoside phosphorylase: BIS30_00345.
* Nicotinamide D-ribonucleotide <=> NAD+. ATP + Nicotinamide D-ribonucleotide <=> Diphosphate + NAD+ (R00137, EC 2.7.7.18). Catalysed by nicotinate-nucleotide adenylyltransferase: BIS30_02565.
* NAD+ => NADP+. ATP + NAD+ <=> ADP + NADP+ (R00104, EC 2.7.1.23). Catalysed by NAD+ kinase: ppnK (BIS30_04150), ppnK (BIS30_16510).
* NAD+ => Nicotinamide. NAD+ + Histone N6-acetyl-L-lysine + H2O <=> Nicotinamide + Histone-L-lysine + O-Acetyl-ADP-ribose + H+ (R10633, EC 2.3.1.286). Catalysed by NAD-dependent protein deacetylase/lipoamidase: BIS30_15520.
* NAD+ => Nicotinamide. NAD+ + Protein N6-acetyl-L-lysine + H2O <=> Nicotinamide + Protein lysine + O-Acetyl-ADP-ribose + H+ (R10634, EC 2.3.1.286). Catalysed by NAD-dependent protein deacetylase/lipoamidase: BIS30_15520.
* Nicotinamide D-ribonucleotide => Nicotinamide-beta-riboside. Nicotinamide D-ribonucleotide + H2O <=> Nicotinamide-beta-riboside + Orthophosphate (R02323, EC 3.1.3.5). Catalysed by 2',3'-cyclic-nucleotide 2'-phosphodiesterase / 3'-nucleotidase / 5'-nucleotidase: cpdB.
* Nicotinamide-beta-riboside <=> Nicotinamide. Nicotinamide-beta-riboside + Orthophosphate <=> Nicotinamide + alpha-D-Ribose 1-phosphate (R02294, EC 2.4.2.1). Catalysed by purine-nucleoside phosphorylase: BIS30_01400; purine-nucleoside phosphorylase: BIS30_00345.

## Compounds on the reference map, across all species
NAD+; NADP+; Pyruvate; Succinate; L-Aspartate; Glycerone phosphate; Fumarate; Nicotinamide; Propanoate; Succinate semialdehyde; Nicotinate; 4-Aminobutanoate; Nicotinamide D-ribonucleotide; Nicotine; Deamino-NAD+; 2,3-Dimethylmaleate; 6-Hydroxynicotinate; (S)-6-Hydroxynicotine; 2,5-Dihydroxypyridine; Nicotinate D-ribonucleotide; 6-Hydroxypseudooxynicotine; Maleic acid; Maleamate; Methylitaconate; 1-Methylnicotinamide; 2-Methyleneglutarate; (R)-6-Hydroxynicotine; 2,6-Dihydroxypyridine; Nicotinamide-beta-riboside; 2,3,6-Trihydroxypyridine; (2R,3S)-2,3-Dimethylmalate; Quinolinate; 6-Oxo-1,4,5,6-tetrahydronicotinate; Nicotinurate; Iminoaspartate; Nicotinate D-ribonucleoside; N1-Methyl-2-pyridone-5-carboxamide; N1-Methyl-4-pyridone-5-carboxamide; 1-Methylpyrrolinium; 2,6-Dihydroxynicotinate; 2,6-Dihydroxypseudooxynicotine; 4-Methylaminobutyrate; 2,6-Dihydroxy-N-methylmyosmine; Blue pigment; 2-Formylglutarate; (R)-Nicotine; (S)-2-(Hydroxymethyl)glutarate; N-Formylmaleamic acid; 4-Oxo-1-(3-pyridyl)-1-butanone; 3-Succinoylpyridine; 6-Hydroxy-3-succinoylpyridine; Pseudooxynicotine; 3,3'-Bipyridine-2,2',5,5',6,6'-hexol; 5-(N-Methyl-4,5-dihydro-1H-pyrrol-2-yl)pyridin-2-ol; N-Methylmyosmine

## Related pathways
* Citrate cycle (TCA cycle); Alanine, aspartate and glutamate metabolism; Tryptophan metabolism; Pyruvate metabolism; C5-Branched dibasic acid metabolism
